# Mesorhizobium sp. 131-2-5

Carbohydrate-active enzymes of this genome, by CAZy family (locus or protein name [GenBank protein]).
Taxonomy ID: 2744519
Lineage: cellular organisms; Bacteria; Pseudomonadati; Pseudomonadota; Alphaproteobacteria; Hyphomicrobiales; Phyllobacteriaceae; Mesorhizobium; unclassified Mesorhizobium
Glycoside Hydrolases (GH) in 45 proteins; GlycosylTransferases (GT) in 76 proteins; Carbohydrate Esterases (CE) in 7 proteins; Carbohydrate-Binding Modules (CBM) in 7 proteins

GH3
  MesoLj131b_70890 [BCH05090.1]
  MesoLj131b_38430 [BCH01844.1]
GH4
  MesoLj131b_61330 [BCH04134.1]
  MesoLj131b_61380 [BCH04139.1]
GH5
  MesoLj131b_30250 [BCH01026.1]
  MesoLj131b_13700 [BCG99370.1]
GH13
  MesoLj131b_04230 [BCG98423.1]
  MesoLj131b_52460 [BCH03247.1]
GH15
  MesoLj131b_11710 [BCG99171.1]
GH16
  MesoLj131b_02840 [BCG98284.1]
  MesoLj131b_25130 [BCH00514.1]
GH23
  MesoLj131b_74200 [BCH05421.1]
  MesoLj131b_51190 [BCH03120.1]
  MesoLj131b_63240 [BCH04325.1]
  MesoLj131b_72110 [BCH05212.1]
  MesoLj131b_72150 [BCH05216.1]
  MesoLj131b_14530 [BCG99453.1]
  MesoLj131b_18180 [BCG99818.1]
  MesoLj131b_25480 [BCH00549.1]
  MesoLj131b_34440 [BCH01445.1]
  MesoLj131b_69970 [BCH04998.1]
GH25
  MesoLj131b_34340 [BCH01435.1]
  MesoLj131b_51160 (fragment) [BCH03117.1]
  MesoLj131b_45240 [BCH02525.1]
  MesoLj131b_53580 [BCH03359.1]
GH26
  MesoLj131b_50170 [BCH03018.1]
GH51
  MesoLj131b_16160 [BCG99616.1]
GH63
  MesoLj131b_55040 [BCH03505.1]
GH102
  MesoLj131b_09040 [BCG98904.1]
GH103
  MesoLj131b_10470 [BCG99047.1]
  MesoLj131b_34330 [BCH01434.1]
  MesoLj131b_00550 [BCG98055.1]
  MesoLj131b_21330 [BCH00134.1]
GH108
  MesoLj131b_74910 (fragment) [BCH05492.1]
  MesoLj131b_74270 (fragment) [BCH05428.1]
GH127
  MesoLj131b_28900 [BCH00891.1]
GH144
  MesoLj131b_03070 [BCG98307.1]
GH176
  MesoLj131b_75680 [BCH05569.1]
  MesoLj131b_41030 [BCH02104.1]
GHnc
  MesoLj131b_22090 [BCH00210.1]
  MesoLj131b_33770 [BCH01378.1]
GT1
  MesoLj131b_17880 [BCG99788.1]
  MesoLj131b_11810 [BCG99181.1]
  MesoLj131b_11870 [BCG99187.1]
  MesoLj131b_17860 [BCG99786.1]
GT2
  MesoLj131b_20880 [BCH00089.1]
  MesoLj131b_07200 (WbbL) [BCG98720.1]
  MesoLj131b_67740 (fragment) [BCH04775.1]
  MesoLj131b_02750 [BCG98275.1]
  MesoLj131b_02400 [BCG98240.1]
  MesoLj131b_75420 [BCH05543.1]
  MesoLj131b_22550 [BCH00256.1]
  MesoLj131b_02760 [BCG98276.1]
  MesoLj131b_46120 [BCH02613.1]
  MesoLj131b_60880 [BCH04089.1]
  MesoLj131b_28050 [BCH00806.1]
  MesoLj131b_50160 [BCH03017.1]
  MesoLj131b_52680 [BCH03269.1]
  MesoLj131b_41950 (fragment) [BCH02196.1]
  MesoLj131b_02860 [BCG98286.1]
  MesoLj131b_31250 [BCH01126.1]
  MesoLj131b_25310 (fragment) [BCH00532.1]
  MesoLj131b_52800 (fragment) [BCH03281.1]
  MesoLj131b_63430 (NodC) [BCH04344.1]
  MesoLj131b_31260 [BCH01127.1]
  MesoLj131b_60090 [BCH04010.1]
  MesoLj131b_07740 [BCG98774.1]
  MesoLj131b_02740 [BCG98274.1]
GT2+CEnc
  MesoLj131b_18110 (fragment) [BCG99811.1]
GT4
  MesoLj131b_17870 [BCG99787.1]
  MesoLj131b_10310 [BCG99031.1]
  MesoLj131b_70330 (VipC) [BCH05034.1]
  MesoLj131b_30260 [BCH01027.1]
  MesoLj131b_28040 [BCH00805.1]
  MesoLj131b_59030 [BCH03904.1]
  MesoLj131b_32310 [BCH01232.1]
  MesoLj131b_75670 [BCH05568.1]
  MesoLj131b_41020 [BCH02103.1]
  MesoLj131b_70350 [BCH05036.1]
  MesoLj131b_46880 (fragment) [BCH02689.1]
  MesoLj131b_02800 [BCG98280.1]
  MesoLj131b_24500 [BCH00451.1]
  MesoLj131b_70340 (WbpT) [BCH05035.1]
  MesoLj131b_30270 (fragment) [BCH01028.1]
  MesoLj131b_49390 [BCH02940.1]
  MesoLj131b_17940 [BCG99794.1]
  MesoLj131b_07220 [BCG98722.1]
GT5
  MesoLj131b_52490 (GlgA) [BCH03250.1]
GT9
  MesoLj131b_25250 [BCH00526.1]
  MesoLj131b_25240 [BCH00525.1]
GT19
  MesoLj131b_41520 [BCH02153.1]
GT20
  MesoLj131b_75750 (OtsA) [BCH05576.1]
  MesoLj131b_41040 [BCH02105.1]
GT21
  MesoLj131b_67860 [BCH04787.1]
GT25
  MesoLj131b_02360 [BCG98236.1]
  MesoLj131b_11510 [BCG99151.1]
GT26
  MesoLj131b_60860 [BCH04087.1]
GT28
  MesoLj131b_34560 (MurG) [BCH01457.1]
GT30
  MesoLj131b_48230 [BCH02824.1]
GT32
  MesoLj131b_41990 (fragment) [BCH02200.1]
GT32+GT62
  MesoLj131b_03100 [BCG98310.1]
GT35
  MesoLj131b_52520 (fragment) [BCH03253.1]
GT51
  MesoLj131b_51870 [BCH03188.1]
  MesoLj131b_19660 [BCG99966.1]
  MesoLj131b_14600 (MtgA) [BCG99460.1]
  MesoLj131b_44470 [BCH02448.1]
  MesoLj131b_33690 [BCH01370.1]
GT84+GH189+GH94
  MesoLj131b_47790 [BCH02780.1]
GT114
  MesoLj131b_03110 [BCG98311.1]
GT119
  MesoLj131b_34550 [BCH01456.1]
GT121
  MesoLj131b_52630 [BCH03264.1]
GTnc
  MesoLj131b_48100 [BCH02811.1]
  MesoLj131b_53840 [BCH03385.1]
  MesoLj131b_03090 [BCG98309.1]
GTnc+GT25
  MesoLj131b_41960 [BCH02197.1]
CE4
  MesoLj131b_56720 [BCH03673.1]
  MesoLj131b_63370 (NodB) (fragment) [BCH04338.1]
  MesoLj131b_04030 [BCG98403.1]
  MesoLj131b_56970 [BCH03698.1]
CE9
  MesoLj131b_07500 [BCG98750.1]
CE11
  MesoLj131b_34630 (LpxC) [BCH01464.1]
CBM13+CBMnc
  MesoLj131b_57630 [BCH03764.1]
CBM48+GH13
  MesoLj131b_52470 [BCH03248.1]
  MesoLj131b_52510 (GlgB) [BCH03252.1]
CBM50
  MesoLj131b_21410 [BCH00142.1]
  MesoLj131b_50680 [BCH03069.1]
CBM50+CBM50
  MesoLj131b_38520 [BCH01853.1]